1-deoxy-D-xylulose 5-phosphate biosynthesis in Lactiplantibacillus mudanjiangensis

Class: Metabolic intermediate biosynthesis. Proteins placed by automatic annotation (unreviewed entries).

Other members. Genes: MUDAN_MDHGFNIF_02343 (A0A660DWL1)
